Vitamin digestion and absorption - Corticium candelabrum
KEGG pathway cclm04977
Organism: Corticium candelabrum (Eukaryotes > Animals > other Metazoa > Poriferans)
Derived from the reference map by orthology, which does not show that the pathway is active here.
Only part of this genome's gene assignments is listed here.
Class: Organismal Systems > Digestive system

## Interactions and regulation (reference wiring, genes placed by orthology)
Key: -> activation, -| inhibition, => induced expression, =| repressed expression, --- binding, -+- dissociation, ..> indirect effect, -/- lost interaction, ... state change.
Cyanocobalamin/Methylcobalamin/Cobamide coenzyme --- 134186682 [MMACHC]

## Genes
134180609: ATP-binding cassette, subfamily D (ALD), member 4 [K05678; EC 7.6.2.8]
134188376: solute carrier family 5 (sodium-dependent multivitamin transporter), member 6 [K14386]
134179192: glutamate carboxypeptidase II (folate hydrolase 1) [K14592; EC 3.4.17.21]
134181998: solute carrier family 19 (thiamine transporter), member 2/3 [K14610]
134186472: proton-coupled folate transporter-like isoform X1 [K14613]
134186769: LMBR1 domain-containing protein 1 [K14617]
134186682: cyanocobalamin reductase (cyanide-eliminating) / alkylcobalamin dealkylase [K14618; EC 1.16.1.6, 2.5.1.151]
134182179: riboflavin transporter 2 [K14620]
134189368: protein amnionless [K18259]
